# Peptidoglycan biosynthesis - Tabrizicola piscis
KEGG pathway taw00550
Organism: Tabrizicola piscis (Prokaryotes > Bacteria > Alphaproteobacteria > Tabrizicola)
Derived from the reference map by orthology, which does not show that the pathway is active here.
Class: Metabolism > Glycan biosynthesis and metabolism

[Reactions]
- UDP-N-acetyl-alpha-D-glucosamine => UDP-N-acetyl-3-(1-carboxyvinyl)-D-glucosamine. Phosphoenolpyruvate + UDP-N-acetyl-alpha-D-glucosamine <=> UDP-N-acetyl-3-(1-carboxyvinyl)-D-glucosamine + Orthophosphate (R00660, EC 2.5.1.7). Catalysed by UDP-N-acetylglucosamine 1-carboxyvinyltransferase: murA (EI545_06295).
- UDP-N-acetyl-3-(1-carboxyvinyl)-D-glucosamine => UDP-N-acetylmuramate. UDP-N-acetylmuramate + NAD+ <=> UDP-N-acetyl-3-(1-carboxyvinyl)-D-glucosamine + NADH + H+ (R03191, EC 1.3.1.98). Catalysed by UDP-N-acetylmuramate dehydrogenase: murB (EI545_16885).
- UDP-N-acetylmuramate => UDP-N-acetylmuramoyl-L-alanine. ATP + UDP-N-acetylmuramate + L-Alanine <=> ADP + Orthophosphate + UDP-N-acetylmuramoyl-L-alanine (R03193, EC 6.3.2.8). Catalysed by UDP-N-acetylmuramate--alanine ligase: EI545_16865.
- UDP-N-acetylmuramoyl-L-alanine => UDP-N-acetylmuramoyl-L-alanyl-D-glutamate. ATP + UDP-N-acetylmuramoyl-L-alanine + D-Glutamate <=> ADP + Orthophosphate + UDP-N-acetylmuramoyl-L-alanyl-D-glutamate (R02783, EC 6.3.2.9). Catalysed by UDP-N-acetylmuramoylalanine--D-glutamate ligase: EI545_16810.
- UDP-N-acetylmuramoyl-L-alanyl-gamma-D-glutamyl-L-lysine + D-Alanyl-D-alanine => UDPMurNAc(oyl-L-Ala-D-gamma-Glu-L-Lys-D-Ala-D-Ala). ATP + UDP-N-acetylmuramoyl-L-alanyl-gamma-D-glutamyl-L-lysine + D-Alanyl-D-alanine <=> ADP + Orthophosphate + UDPMurNAc(oyl-L-Ala-D-gamma-Glu-L-Lys-D-Ala-D-Ala) (R04573, EC 6.3.2.10). Catalysed by UDP-N-acetylmuramoyl-tripeptide--D-alanyl-D-alanine ligase: murF (EI545_16800).
- UDPMurNAc(oyl-L-Ala-D-gamma-Glu-L-Lys-D-Ala-D-Ala) + di-trans,poly-cis-Undecaprenyl phosphate => MurAc(oyl-L-Ala-D-gamma-Glu-L-Lys-D-Ala-D-Ala)-diphospho-undecaprenol. UDPMurNAc(oyl-L-Ala-D-gamma-Glu-L-Lys-D-Ala-D-Ala) + di-trans,poly-cis-Undecaprenyl phosphate <=> UMP + MurAc(oyl-L-Ala-D-gamma-Glu-L-Lys-D-Ala-D-Ala)-diphospho-undecaprenol (R05629, EC 2.7.8.13). Catalysed by phospho-N-acetylmuramoyl-pentapeptide-transferase: EI545_16805.
- MurAc(oyl-L-Ala-D-gamma-Glu-L-Lys-D-Ala-D-Ala)-diphospho-undecaprenol => Undecaprenyl-diphospho-N-acetylmuramoyl-(N-acetylglucosamine)-L-alanyl-gamma-D-glutamyl-L-lysyl-D-alanyl-D-alanine. MurAc(oyl-L-Ala-D-gamma-Glu-L-Lys-D-Ala-D-Ala)-diphospho-undecaprenol + UDP-N-acetyl-alpha-D-glucosamine <=> Undecaprenyl-diphospho-N-acetylmuramoyl-(N-acetylglucosamine)-L-alanyl-gamma-D-glutamyl-L-lysyl-D-alanyl-D-alanine + UDP (R05662, EC 2.4.1.227). Catalysed by UDP-N-acetylglucosamine--N-acetylmuramyl-(pentapeptide) pyrophosphoryl-undecaprenol N-acetylglucosamine transferase: EI545_16860.
- UDP-N-acetylmuramoyl-L-alanyl-D-glutamate => UDP-N-acetylmuramoyl-L-alanyl-gamma-D-glutamyl-meso-2,6-diaminopimelate. ATP + UDP-N-acetylmuramoyl-L-alanyl-D-glutamate + meso-2,6-Diaminoheptanedioate <=> ADP + Orthophosphate + UDP-N-acetylmuramoyl-L-alanyl-gamma-D-glutamyl-meso-2,6-diaminopimelate (R02788, EC 6.3.2.13). Catalysed by UDP-N-acetylmuramoyl-L-alanyl-D-glutamate--2,6-diaminopimelate ligase: EI545_16795.
- UDP-N-acetylmuramoyl-L-alanyl-gamma-D-glutamyl-meso-2,6-diaminopimelate + D-Alanyl-D-alanine => UDP-N-acetylmuramoyl-L-alanyl-D-glutamyl-6-carboxy-L-lysyl-D-alanyl-D-alanine. ATP + UDP-N-acetylmuramoyl-L-alanyl-gamma-D-glutamyl-meso-2,6-diaminopimelate + D-Alanyl-D-alanine <=> ADP + Orthophosphate + UDP-N-acetylmuramoyl-L-alanyl-D-glutamyl-6-carboxy-L-lysyl-D-alanyl-D-alanine (R04617, EC 6.3.2.10). Catalysed by UDP-N-acetylmuramoyl-tripeptide--D-alanyl-D-alanine ligase: murF.
- UDP-N-acetylmuramoyl-L-alanyl-D-glutamyl-6-carboxy-L-lysyl-D-alanyl-D-alanine + di-trans,poly-cis-Undecaprenyl phosphate => Undecaprenyl-diphospho-N-acetylmuramoyl-L-alanyl-D-glutamyl-meso-2,6-diaminopimeloyl-D-alanyl-D-alanine. UDP-N-acetylmuramoyl-L-alanyl-D-glutamyl-6-carboxy-L-lysyl-D-alanyl-D-alanine + di-trans,poly-cis-Undecaprenyl phosphate <=> UMP + Undecaprenyl-diphospho-N-acetylmuramoyl-L-alanyl-D-glutamyl-meso-2,6-diaminopimeloyl-D-alanyl-D-alanine (R05630, EC 2.7.8.13). Catalysed by phospho-N-acetylmuramoyl-pentapeptide-transferase: EI545_16805.
- Undecaprenyl-diphospho-N-acetylmuramoyl-L-alanyl-D-glutamyl-meso-2,6-diaminopimeloyl-D-alanyl-D-alanine => Undecaprenyl-diphospho-N-acetylmuramoyl-(N-acetylglucosamine)-L-alanyl-D-glutamyl-meso-2,6-diaminopimeloyl-D-alanyl-D-alanine. Undecaprenyl-diphospho-N-acetylmuramoyl-L-alanyl-D-glutamyl-meso-2,6-diaminopimeloyl-D-alanyl-D-alanine + UDP-N-acetyl-alpha-D-glucosamine <=> Undecaprenyl-diphospho-N-acetylmuramoyl-(N-acetylglucosamine)-L-alanyl-D-glutamyl-meso-2,6-diaminopimeloyl-D-alanyl-D-alanine + UDP (R05032, EC 2.4.1.227). Catalysed by UDP-N-acetylglucosamine--N-acetylmuramyl-(pentapeptide) pyrophosphoryl-undecaprenol N-acetylglucosamine transferase: EI545_16860.
- UDP-N-acetyl-3-(1-carboxyvinyl)-D-glucosamine => UDP-N-acetylmuramate. UDP-N-acetylmuramate + NADP+ <=> UDP-N-acetyl-3-(1-carboxyvinyl)-D-glucosamine + NADPH + H+ (R03192, EC 1.3.1.98). Catalysed by UDP-N-acetylmuramate dehydrogenase: murB.
- D-Alanine <=> D-Alanyl-D-alanine. ATP + 2 D-Alanine <=> ADP + Orthophosphate + D-Alanyl-D-alanine (R01150, EC 6.3.2.4). Catalysed by D-alanine-D-alanine ligase: EI545_16890.
- trans,trans-Farnesyl diphosphate => di-trans,poly-cis-Undecaprenyl diphosphate. trans,trans-Farnesyl diphosphate + 8 Isopentenyl diphosphate <=> di-trans,poly-cis-Undecaprenyl diphosphate + 8 Diphosphate (R06447, EC 2.5.1.31). Catalysed by undecaprenyl diphosphate synthase: uppS (EI545_01215).
- di-trans,poly-cis-Undecaprenyl diphosphate => di-trans,poly-cis-Undecaprenyl phosphate. di-trans,poly-cis-Undecaprenyl diphosphate + H2O <=> di-trans,poly-cis-Undecaprenyl phosphate + Orthophosphate (R05627, EC 3.6.1.27). Catalysed by undecaprenyl-diphosphatase: EI545_11175.

[Other genes on the map]
- EI545_11200: monofunctional biosynthetic peptidoglycan transglycosylase [K03814; EC 2.4.99.28]
- EI545_19845: PBP1A family penicillin-binding protein [K05366; EC 2.4.99.28, 3.4.16.4]
- pbpC (EI545_02945): penicillin-binding protein 1C [K05367; EC 2.4.99.28]
- EI545_16855: cell division protein FtsW [K03588; EC 2.4.99.28]
- rodA (EI545_07390): rod shape-determining protein RodA [K05837; EC 2.4.99.28]
- mrdA (EI545_07385): penicillin-binding protein 2 [K05515; EC 3.4.16.4]
- mrdA (EI545_20410): penicillin-binding protein 2 [K05515; EC 3.4.16.4]
- EI545_16790: penicillin-binding protein 2 [K03587; EC 3.4.16.4]
- EI545_02385: D-alanyl-D-alanine carboxypeptidase [K07258; EC 3.4.16.4]
- dacB (EI545_07600): D-alanyl-D-alanine carboxypeptidase/D-alanyl-D-alanine-endopeptidase [K07259; EC 3.4.16.4, 3.4.21.-]
